# Secondary metabolism > phenolics > flavonoid biosynthesis > polyketide/acetate pathway > hydroxyacyl-CoA dehydrogenase (HCD)

Organism: Lonicera japonica
Source: MapMan bin assignment (PLAZA 5.0)

Genes assigned to this bin (2):
- Lju470C11G11
- Lj7A335T27

Identifier: 9.2.2.1.2
Parent bin: Secondary metabolism > phenolics > flavonoid biosynthesis > polyketide/acetate pathway
